A KEGG organism pathway
Organism: Sulfuracidifex tepidarius (Prokaryotes > Archaea > Thermoproteota > Sulfuracidifex)
Projected from a reference pathway through KEGG orthologs, so not all of it need apply to this organism.

## Reaction sequence 1 (genes listed for only part of it)
(1) D-Glucose 1-phosphate => ADP-glucose. Reaction R00948. No gene is listed for this step.
(2) ADP-glucose => Amylose. ADP-glucose + Amylose <=> ADP + Amylose (R02421, EC 2.4.1.21). Catalysed by starch synthase: IC006_1447.
(3) Amylose => Starch. Reaction R02110. No gene is listed for this step.
(4) Starch => Maltodextrin. Starch + n H2O <=> (n+1) Maltodextrin (R11261, EC 3.2.1.68). Catalysed by isoamylase: IC006_0240.
(5) Maltodextrin <=> 1-alpha-D-[(1->4)-alpha-D-Glucosyl](n-1)-alpha-D-glucopyranoside (R01824, EC 5.4.99.15). Catalysed by (1->4)-alpha-D-glucan 1-alpha-D-glucosylmutase: IC006_0241.
(6) 1-alpha-D-[(1->4)-alpha-D-Glucosyl](n-1)-alpha-D-glucopyranoside => alpha,alpha-Trehalose. Reaction R11256. No gene is listed for this step.

## Further reactions
D-Glucose 1-phosphate => UDP-glucose. UTP + D-Glucose 1-phosphate <=> Diphosphate + UDP-glucose (R00289, EC 2.7.7.9). Catalysed by UTP--glucose-1-phosphate uridylyltransferase: IC006_2200.
D-Glucose 1-phosphate <=> D-Glucose 6-phosphate (R08639, EC 5.4.2.2). Catalysed by phosphomannomutase / phosphoglucomutase: IC006_1848.
D-Glucose + ADP-glucose => alpha,alpha-Trehalose. ADP-glucose + D-Glucose <=> alpha,alpha-Trehalose + ADP (R08946, EC 2.4.1.245). Catalysed by trehalose synthase: IC006_2529.
D-Glucose + UDP-glucose => alpha,alpha-Trehalose. UDP-glucose + D-Glucose <=> alpha,alpha-Trehalose + UDP (R11306, EC 2.4.1.245). Catalysed by trehalose synthase: IC006_2529.
D-Glucose 6-phosphate <=> D-Fructose 6-phosphate (R00771, EC 5.3.1.9). Catalysed by glucose/mannose-6-phosphate isomerase: IC006_2713.
Starch => D-Glucose. Starch + H2O <=> D-Glucose + Starch (R01790, EC 3.2.1.3). Catalysed by glucoamylase: IC006_2436.
Starch <=> Dextrin + Maltose (R02112, EC 3.2.1.1). Catalysed by alpha-amylase: IC006_1448.
Maltose => D-Glucose. Maltose + H2O <=> 2 D-Glucose (R00028, EC 3.2.1.20). Catalysed by alpha-glucosidase: IC006_2646.
Dextrin => D-Glucose. Dextrin + H2O <=> D-Glucose + Dextrin (R01791, EC 3.2.1.3). Catalysed by glucoamylase: IC006_2436.
Maltodextrin => Maltose. Maltodextrin + H2O <=> Maltose (R11262, EC 3.2.1.1). Catalysed by alpha-amylase: IC006_1448.
Sucrose => D-Glucose + D-Fructose. Sucrose + H2O <=> D-Fructose + D-Glucose (R00801, EC 3.2.1.20). Catalysed by alpha-glucosidase: IC006_2646.

Name of this pathway: Starch and sucrose metabolism - Sulfuracidifex tepidarius
KEGG pathway step00500
Class: Metabolism > Carbohydrate metabolism
